PpGpp biosynthesis in Lentilactobacillus curieae

Class: Purine metabolism. Proteins placed by automatic annotation (unreviewed entries).

Sub-pathway: ppGpp from GTP
Step 1 of 2: GTP diphosphokinase (EC 2.7.6.5). Genes: PL11_009470 (A0A1S6QKK8)
  GTP + ATP = guanosine 3'-diphosphate 5'-triphosphate + AMP [RHEA:22088]

Not placed at a step:
Other members. Genes: PL11_002070 (A0A1S6QGQ0), PL11_000880 (A0A1S6QL06)
